Pathway: One carbon pool by folate - Exiguobacterium profundum
KEGG pathway epf00670
Organism: Exiguobacterium profundum (Prokaryotes > Bacteria > Bacilli > Exiguobacterium)
Projected from a reference pathway through KEGG orthologs, so not all of it need apply to this organism.
Class: Metabolism > Metabolism of cofactors and vitamins

## C1-unit interconversion, prokaryotes (module M00140, partly present)
Step 1: Tetrahydrofolate <=> 5,10-Methylenetetrahydrofolate. 5,10-Methylenetetrahydrofolate + Glycine + H2O <=> Tetrahydrofolate + L-Serine (R00945, EC 2.1.2.1). Catalysed by glycine hydroxymethyltransferase: OE059_02195.
Step 2: 5,10-Methylenetetrahydrofolate <=> 5,10-Methenyltetrahydrofolate. 5,10-Methylenetetrahydrofolate + NADP+ <=> 5,10-Methenyltetrahydrofolate + NADPH (R01220, EC 1.5.1.5). Catalysed by methylenetetrahydrofolate dehydrogenase (NADP+) / methenyltetrahydrofolate cyclohydrolase: folD (OE059_06260).
Step 3: 5,10-Methenyltetrahydrofolate <=> 10-Formyltetrahydrofolate. 5,10-Methenyltetrahydrofolate + H2O <=> 10-Formyltetrahydrofolate + H+ (R01655, EC 3.5.4.9). Catalysed by methylenetetrahydrofolate dehydrogenase (NADP+) / methenyltetrahydrofolate cyclohydrolase: folD.
Step 4: 10-Formyltetrahydrofolate <=> Tetrahydrofolate. Reaction R00943. No gene is listed for this step.

## Further reactions
  L-Cystathionine => L-Cysteine. L-Cystathionine + H2O <=> L-Cysteine + Ammonia + 2-Oxobutanoate (R01001, EC 4.4.1.1). Catalysed by cystathionine gamma-lyase / homocysteine desulfhydrase: OE059_05815.
  L-Methionine => S-Adenosyl-L-methionine. Orthophosphate + Diphosphate + S-Adenosyl-L-methionine <=> ATP + L-Methionine + H2O (R00177, EC 2.5.1.6). Catalysed by S-adenosylmethionine synthetase: metK (OE059_05160).
  Tetrahydrofolate <=> 5,10-Methylenetetrahydrofolate. [Protein]-S8-aminomethyldihydrolipoyllysine + Tetrahydrofolate <=> Dihydrolipoylprotein + 5,10-Methylenetetrahydrofolate + Ammonia (R04125, EC 2.1.2.10). Catalysed by glycine cleavage system T protein (aminomethyltransferase): gcvT (OE059_06190).
  5,10-Methylenetetrahydrofolate <=> Dihydrofolate. dUMP + 5,10-Methylenetetrahydrofolate <=> Dihydrofolate + dTMP (R02101, EC 2.1.1.45). Catalysed by thymidylate synthase: OE059_08090.
  Dihydrofolate <=> Tetrahydrofolate. Tetrahydrofolate + NAD+ <=> Dihydrofolate + NADH + H+ (R00936, EC 1.5.1.3). Catalysed by dihydrofolate reductase: OE059_08095.
  Dihydrofolate <=> Tetrahydrofolate. Tetrahydrofolate + NADP+ <=> Dihydrofolate + NADPH + H+ (R00939, EC 1.5.1.3). Catalysed by dihydrofolate reductase: OE059_08095.
  5,10-Methenyltetrahydrofolate => Folinic acid. Folinic acid <=> 5,10-Methenyltetrahydrofolate + H2O (R02300, EC 2.1.2.10). Catalysed by glycine cleavage system T protein (aminomethyltransferase): gcvT.
  Folinic acid => 5,10-Methenyltetrahydrofolate. ATP + Folinic acid + H+ <=> ADP + Orthophosphate + 5,10-Methenyltetrahydrofolate (R02301, EC 6.3.3.2). Catalysed by 5-formyltetrahydrofolate cyclo-ligase: OE059_06085.
  5,10-Methenyltetrahydrofolate => Tetrahydrofolate. 5'-Phosphoribosylglycinamide + 5,10-Methenyltetrahydrofolate + H2O <=> 5'-Phosphoribosyl-N-formylglycinamide + Tetrahydrofolate (R04326, EC 2.1.2.2). Catalysed by phosphoribosylglycinamide formyltransferase 1: purN (OE059_12605).
  10-Formyltetrahydrofolate <=> Tetrahydrofolate. 10-Formyltetrahydrofolate + 5'-Phosphoribosylglycinamide <=> Tetrahydrofolate + 5'-Phosphoribosyl-N-formylglycinamide (R04325, EC 2.1.2.2). Catalysed by phosphoribosylglycinamide formyltransferase 1: purN.
  10-Formyltetrahydrofolate <=> Tetrahydrofolate. 10-Formyltetrahydrofolate + 1-(5'-Phosphoribosyl)-5-amino-4-imidazolecarboxamide <=> Tetrahydrofolate + 1-(5'-Phosphoribosyl)-5-formamido-4-imidazolecarboxamide (R04560, EC 2.1.2.3). Catalysed by phosphoribosylaminoimidazolecarboxamide formyltransferase / IMP cyclohydrolase: purH (OE059_12600).
  Folate => Tetrahydrofolate. Tetrahydrofolate + 2 NAD+ <=> Folate + 2 NADH + 2 H+ (R00937, EC 1.5.1.3). Catalysed by dihydrofolate reductase: OE059_08095.
  Folate => Tetrahydrofolate. Tetrahydrofolate + 2 NADP+ <=> Folate + 2 NADPH + 2 H+ (R00940, EC 1.5.1.3). Catalysed by dihydrofolate reductase: OE059_08095.
  Folate <=> Dihydrofolate. Dihydrofolate + NAD+ <=> Folate + NADH + H+ (R02235, EC 1.5.1.3). Catalysed by dihydrofolate reductase: OE059_08095.
  Folate <=> Dihydrofolate. Dihydrofolate + NADP+ <=> Folate + NADPH + H+ (R02236, EC 1.5.1.3). Catalysed by dihydrofolate reductase: OE059_08095.

## Other genes on the map
  gcvPA (OE059_06195): aminomethyl-transferring glycine dehydrogenase subunit GcvPA [K00282; EC 1.4.4.2]
  gcvPB (OE059_06200): aminomethyl-transferring glycine dehydrogenase subunit GcvPB [K00283; EC 1.4.4.2]
  lpdA (OE059_06330): dihydrolipoyl dehydrogenase [K00382; EC 1.8.1.4]
  lpdA (OE059_09695): dihydrolipoyl dehydrogenase [K00382; EC 1.8.1.4]
  gcvH (OE059_04560): glycine cleavage system protein GcvH [K02437]

## Modules complete in this genome
  Tetrahydrofolate biosynthesis, GTP => THF (M00126)
  Glycine cleavage system (M00621)
